Organism: Rubellimicrobium roseum. Proteins placed by automatic annotation (unreviewed entries).

Sub-pathway: malonyl-CoA from acetyl-CoA
Step 1 of 1: biotin carboxylase (EC 6.3.4.14). Genes: accC (FHG71_05210, A0A5C4NKH8)
  N(6)-biotinyl-L-lysyl-[protein] + hydrogencarbonate + ATP = N(6)-carboxybiotinyl-L-lysyl-[protein] + ADP + phosphate + H(+) [RHEA:13501]
Step 1 of 1: acetyl-CoA carboxytransferase (EC 2.1.3.15). Genes: accD (FHG71_20780, A0A5C4NA89), accA (FHG71_02675, A0A5C4NNZ7)
  N(6)-carboxybiotinyl-L-lysyl-[protein] + acetyl-CoA = N(6)-biotinyl-L-lysyl-[protein] + malonyl-CoA [RHEA:54728]

Pathway: malonyl-CoA biosynthesis (lipid metabolism) in Rubellimicrobium roseum.
